MapMan bin: Protein homeostasis > proteolysis > serine-type peptidase activities > chloroplast Clp-type protease complex > plant-specific stabilizing component ClpT
Species: Physcomitrium patens
Database: MapMan bin assignment (MapMan store resource 542)
Identifier: 19.4.2.9.3
Parent bin: Protein homeostasis > proteolysis > serine-type peptidase activities > chloroplast Clp-type protease complex

Genes assigned to this bin (2):
- pp3c18_19140v3.1
- pp3c22_8800v3.1
